1,2-propanediol degradation in Kosmotoga olearia TBF 19.5.1

Class: Polyol metabolism. Proteins placed by automatic annotation (unreviewed entries).

Member: phosphate propanoyltransferase (EC 2.3.1.222). Genes: Kole_0239 (C5CIX5)
  propanoyl-CoA + phosphate = propanoyl phosphate + CoA [RHEA:28046]
